2490854.3 (emmamglass/ProbioticsAndWomensHealth): genome-scale metabolic model of Prevotella koreensis
File 2490854.3.sbml in the GitHub repository emmamglass/ProbioticsAndWomensHealth.

The model has 889 reactions, 945 metabolites and 571 genes. Metabolites by compartment: cytosol 894, extracellular 51.
The model file names no subsystems; reactions are grouped by the subsystem or pathway that their identifiers have in BiGG, VMH, KEGG or MetaCyc, so a group may be only a fragment of its pathway.

Subsystems (reactions, genes):
- Reactions with no subsystem: 96, 88
- Purine metabolism: 68, 56
- Pyrimidine metabolism: 57, 44
- Exchange and demand reactions: 52, 0
- Transport: 44, 0
- Fatty acid biosynthesis: 29, 12
- Porphyrin and chlorophyll metabolism: 27, 26
- Glycolysis / Gluconeogenesis: 21, 26
- Cysteine and methionine metabolism: 18, 21
- Ubiquinone and other terpenoid-quinone biosynthesis: 18, 15
- Galactose metabolism: 17, 6
- Glycine, serine and threonine metabolism: 17, 19
- Phenylalanine, tyrosine and tryptophan biosynthesis: 16, 17
- Folate biosynthesis: 16, 15
- One carbon pool by folate: 14, 8
- Nicotinate and nicotinamide metabolism: 14, 21
- Lipopolysaccharide biosynthesis: 14, 16
- Terpenoid backbone biosynthesis: 14, 10
- Amino sugar and nucleotide sugar metabolism: 13, 13
- Glycerophospholipid metabolism: 12, 9
- Valine, leucine and isoleucine degradation: 12, 8
- Pentose phosphate pathway: 11, 10
- Alanine, aspartate and glutamate metabolism: 11, 11
- Fructose and mannose metabolism: 11, 18
- Lysine biosynthesis: 11, 7
- Arginine and proline metabolism: 10, 10
- Riboflavin metabolism: 10, 8
- Drug metabolism - other enzymes: 9, 9
- Pantothenate and CoA biosynthesis: 9, 7
- Starch and sucrose metabolism: 9, 12
- Peptidoglycan biosynthesis: 8, 9
- Butanoate metabolism: 7, 4
- Vitamin B6 metabolism: 7, 5
- Thiamine metabolism: 7, 9
- Phenylalanine metabolism: 7, 9
- Selenocompound metabolism: 6, 17
- Streptomycin biosynthesis: 6, 9
- Histidine metabolism: 6, 5
- Glyoxylate and dicarboxylate metabolism: 6, 13
- Methane metabolism: 6, 6
- Pyruvate metabolism: 6, 7
- Chlorocyclohexane and chlorobenzene degradation: 5, 1
- Citrate cycle (TCA cycle): 4, 11
- Glycerolipid metabolism: 4, 4
- Nitrogen metabolism: 4, 8
- Fatty Acid Degradation: 4, 2
- Toluene degradation: 4, 2
- C5-Branched dibasic acid metabolism: 4, 3
- Monoterpenoid biosynthesis: 4, 1
- fatty acid beta-oxidation II (peroxisome): 3, 2
- Biotin metabolism: 3, 2
- Tryptophan metabolism: 3, 2
- Glutathione metabolism: 3, 5
- Sulfur metabolism: 3, 3
- Pentose and glucuronate interconversions: 3, 3
- Lipoic acid metabolism: 3, 2
- Propanoate metabolism: 3, 3
- D-Glutamine and D-glutamate metabolism: 3, 3
- beta-Alanine metabolism: 3, 3
- Nitrotoluene degradation: 3, 1
- Inositol phosphate metabolism: 3, 3
- Limonene and pinene degradation: 3, 2
- Styrene degradation: 2, 2
- Arachidonic acid metabolism: 2, 3
- D-Alanine metabolism: 2, 3
- Sphingolipid metabolism: 2, 2
- Taurine and hypotaurine metabolism: 2, 2
- Butirosin and neomycin biosynthesis: 2, 4
- Phenylpropanoid biosynthesis: 2, 2
- dTDP-3-acetamido-alpha-D-fucose biosynthesis: 2, 2
- Geraniol degradation: 2, 1
- Carbon fixation in photosynthetic organisms: 2, 2
- Tyrosine metabolism: 2, 1
- Fluorobenzoate degradation: 2, 1
- Valine, leucine and isoleucine biosynthesis: 2, 1
- Cyanoamino acid metabolism: 2, 1
- capsaicin biosynthesis: 2, 0
- Biosynthesis of unsaturated fatty acids: 1, 4
- Glycosphingolipid biosynthesis - ganglio series: 1, 2
- cyanate degradation: 1, 3
- Steroid hormone biosynthesis: 1, 1
- enterobacterial common antigen biosynthesis: 1, 2
- molybdenum cofactor biosynthesis: 1, 2
- N-Glycan biosynthesis: 1, 2
- Chloroalkane and chloroalkene degradation: 1, 1
- Kdo transfer to lipid IVA III (Chlamydia): 1, 1
- Aminobenzoate degradation: 1, 1
- superpathway of (Kdo)2-lipid A biosynthesis: 1, 1
- superpathway of seleno-compound metabolism: 1, 1
- Biosynthesis of ansamycins: 1, 1
- Phosphonate and phosphinate metabolism: 1, 1
- Caprolactam degradation: 1, 1
- pyruvate fermentation to acetate and lactate I: 1, 1
- superpathway of cytosolic glycolysis (plants), pyruvate dehydrogenase and TCA cycle: 1, 1
- Rapoport-Luebering glycolytic shunt: 1, 1
- L-leucine degradation I: 1, 0
- Tropane, piperidine and pyridine alkaloid biosynthesis: 1, 0
- L-lysine degradation XI (mammalian): 1, 0
- nitrate reduction I (denitrification): 1, 0
- L-lysine degradation VI: 1, 0
- mevalonate pathway II (archaea): 1, 0
- L-lysine biosynthesis I: 1, 0
- Bisphenol degradation: 1, 0
- rubber biosynthesis: 1, 0
- nitrogen fixation II (flavodoxin): 1, 0
- Lysine degradation: 1, 0
- 4-aminophenol degradation: 1, 0
- iron reduction and absorption: 1, 0
- nitrite-dependent anaerobic methane oxidation: 1, 0
- poly(ribitol phosphate) wall teichoic acid biosynthesis I (B. subtilis): 1, 0
- assimilatory sulfate reduction II: 1, 0
- 1,3-propanediol biosynthesis (engineered): 1, 0

Biomass reaction Biomass Reaction: 0.4 Protein biosynthesis + 0.15 RNA transcription + 0.05 DNA replication + 0.05 Lipid + 0.2 Cell Wall polymer + 0.2 Cofactor Pool + 20 H2O + 20 ATP => Biomass + 20 ADP + 20 Phosphate